# Amino acid metabolism > degradation > gamma-aminobutyrate (GABA) > gamma-hydroxybutyrate formation

Organism: Cyanidioschyzon merolae
Source: MapMan bin assignment (Mercator4 X4, Ensembl Plants 39)

Amino acid metabolism > degradation > gamma-aminobutyrate (GABA) > gamma-hydroxybutyrate formation > bifunctional gamma-hydroxybutyrate dehydrogenase and glyoxylate reductase (1):
CYME_CMJ086C

Identifier: 4.2.2.3
Parent bin: Amino acid metabolism > degradation > gamma-aminobutyrate (GABA)
Child terms with annotated genes: Amino acid metabolism > degradation > gamma-aminobutyrate (GABA) > gamma-hydroxybutyrate formation > bifunctional gamma-hydroxybutyrate dehydrogenase and glyoxylate reductase (1)
